# Glyoxylate and dicarboxylate metabolism - Luteimonas chenhongjianii
KEGG pathway lum00630
Organism: Luteimonas chenhongjianii (Prokaryotes > Bacteria > other Gammaproteobacteria > Luteimonas)
The steps and any description are KEGG's general ones. This genome's genes are matched to them by orthology.
Only part of this genome's gene assignments is listed here.
Class: Metabolism > Carbohydrate metabolism

Glyoxylate cycle (module M00012, complete in this genome):
1) Acetyl-CoA + Oxaloacetate <=> Citrate. Citrate + CoA <=> Acetyl-CoA + H2O + Oxaloacetate (R00351, EC 2.3.3.1, 2.3.3.5). Catalysed by citrate synthase: gltA (CNR27_05500), CNR27_06370; 2-methylcitrate synthase: CNR27_06385.
2) Citrate <=> cis-Aconitate. Citrate <=> cis-Aconitate + H2O (R01325, EC 4.2.1.3). Catalysed by aconitate hydratase 2 / 2-methylisocitrate dehydratase: CNR27_09515; aconitate hydratase A / 2-methylisocitrate dehydratase: acnA (CNR27_09500).
3) cis-Aconitate <=> Isocitrate. Isocitrate <=> cis-Aconitate + H2O (R01900, EC 4.2.1.3). Catalysed by aconitate hydratase 2 / 2-methylisocitrate dehydratase: CNR27_09515; aconitate hydratase A / 2-methylisocitrate dehydratase: acnA.
4) Isocitrate => Glyoxylate. Reaction R00479.
5) Acetyl-CoA + Glyoxylate <=> (S)-Malate. (S)-Malate + CoA <=> Acetyl-CoA + H2O + Glyoxylate (R00472, EC 2.3.3.9). Catalysed by malate synthase: CNR27_02905.
6) (S)-Malate <=> Oxaloacetate. (S)-Malate + NAD+ <=> Oxaloacetate + NADH + H+ (R00342, EC 1.1.1.37). Catalysed by malate dehydrogenase: CNR27_06360.

Further reactions:
  Acetoacetyl-CoA => (R)-3-Hydroxybutanoyl-CoA. (R)-3-Hydroxybutanoyl-CoA + NADP+ <=> Acetoacetyl-CoA + NADPH + H+ (R01977, EC 1.1.1.36). Catalysed by acetoacetyl-CoA reductase: CNR27_10470.
  2-Phosphoglycolate => Glycolate. 2-Phosphoglycolate + H2O <=> Glycolate + Orthophosphate (R01334, EC 3.1.3.18). Catalysed by phosphoglycolate phosphatase: gph (CNR27_01285).
  Hydrogen peroxide => Oxygen. 2 Hydrogen peroxide <=> Oxygen + 2 H2O (R00009, EC 1.11.1.6). Catalysed by catalase: CNR27_07295.
  Glycine => L-Serine. 5,10-Methylenetetrahydrofolate + Glycine + H2O <=> Tetrahydrofolate + L-Serine (R00945, EC 2.1.2.1). Catalysed by glycine hydroxymethyltransferase: glyA (CNR27_05165).
  Hydroxypyruvate => D-Glycerate. D-Glycerate + NAD+ <=> Hydroxypyruvate + NADH + H+ (R01388, EC 1.1.1.81). Catalysed by glyoxylate/hydroxypyruvate/2-ketogluconate reductase: CNR27_06945.
  Hydroxypyruvate => D-Glycerate. D-Glycerate + NADP+ <=> Hydroxypyruvate + NADPH + H+ (R01392, EC 1.1.1.79, 1.1.1.81). Catalysed by glyoxylate/hydroxypyruvate/2-ketogluconate reductase: CNR27_06945.
  D-Glycerate => 3-Phospho-D-glycerate. ATP + D-Glycerate <=> ADP + 3-Phospho-D-glycerate (R01514, EC 2.7.1.31). Catalysed by D-glycerate 3-kinase: CNR27_13510.
  Glycine => Ammonia. Glycine + Tetrahydrofolate + NAD+ <=> 5,10-Methylenetetrahydrofolate + Ammonia + CO2 + NADH + H+ (R01221, EC 1.4.1.27). Catalysed by glycine cleavage system P protein (glycine dehydrogenase): CNR27_11835; dihydrolipoyl dehydrogenase: lpdA (CNR27_00505), lpdA (CNR27_10145); glycine cleavage system T protein (aminomethyltransferase): gcvT (CNR27_13720); glycine cleavage system H protein: gcvH (CNR27_13715).
  Glycolate <=> Glyoxylate. Glycolate + NADP+ <=> Glyoxylate + NADPH + H+ (R00465, EC 1.1.1.79). Catalysed by glyoxylate/hydroxypyruvate/2-ketogluconate reductase: CNR27_06945.
  L-Glutamate => L-Glutamine. ATP + L-Glutamate + Ammonia <=> ADP + Orthophosphate + L-Glutamine (R00253, EC 6.3.1.2). Catalysed by glutamine synthetase: glnA (CNR27_02385).
  Acetate => Acetyl-CoA. ATP + Acetate + CoA <=> AMP + Diphosphate + Acetyl-CoA (R00235, EC 6.2.1.1). Catalysed by acetyl-CoA synthetase: acs (CNR27_00945).
  4-Hydroxy-2-oxoglutarate <=> Pyruvate + Glyoxylate (R00470, EC 4.1.3.42). Catalysed by 2-dehydro-3-deoxyphosphogluconate aldolase / (4S)-4-hydroxy-2-oxoglutarate aldolase: CNR27_10050.
  N-Formylderivatives => Formate. N-Formyl-L-glutamate + H2O <=> Formate + L-Glutamate (R00525, EC 3.5.1.68). Catalysed by N-formylglutamate deformylase: hutG (CNR27_06630).

Modules complete in this genome:
  Glyoxylate cycle (M00012)
  Glycine cleavage system (M00621)
